One subsystem of EMBL GEMs Allokutzneria albata DSM 44149, a genome-scale metabolic model of Allokutzneria albata DSM 44149: 89 reactions and 25 genes.
The model file names no subsystems; reactions are grouped by the subsystem or pathway that their identifiers have in BiGG, VMH, KEGG or MetaCyc, so a group may be only a fragment of its pathway.

reaction | equation | compartment | EC | gene rule | PMID
2-acyl-glycerophospho-ethanolamine acyltransferase (n-C12:0) | 2-Acyl-sn-glycero-3-phosphoethanolamine (n-C12:0) + ATP + Dodecanoate (n-C12:0) -> AMP + Phosphatidylethanolamine (didodecanoyl, n-C12:0) + Diphosphate | cytosol | - | WP_030428041.1 or WP_030432848.1 or WP_030433429.1 | -
2-acyl-glycerophospho-ethanolamine acyltransferase (n-C14:0) | 2-Acyl-sn-glycero-3-phosphoethanolamine (n-C14:0) + ATP + Tetradecanoate (n-C14:0) -> AMP + Phosphatidylethanolamine (ditetradecanoyl, n-C14:0) + Diphosphate | cytosol | - | WP_030428041.1 or WP_030432848.1 or WP_030433429.1 | -
2-acyl-glycerophospho-glycerol acyltransferase (n-C12:0) | 2-Acyl-sn-glycero-3-phosphoglycerol (n-C12:0) + ATP + Dodecanoate (n-C12:0) -> AMP + Phosphatidylglycerol (didodecanoyl, n-C12:0) + Diphosphate | cytosol | - | WP_030428041.1 or WP_030432848.1 or WP_030433429.1 | -
2-acyl-glycerophospho-glycerol acyltransferase (n-C14:0) | 2-Acyl-sn-glycero-3-phosphoglycerol (n-C14:0) + ATP + Tetradecanoate (n-C14:0) -> AMP + Phosphatidylglycerol (ditetradecanoyl, n-C14:0) + Diphosphate | cytosol | - | WP_030428041.1 or WP_030432848.1 or WP_030433429.1 | -
2-acyl-glycerophospho-glycerol acyltransferase (n-C18:1) | 2-Acyl-sn-glycero-3-phosphoglycerol (n-C18:1) + ATP + Octadecenoate (n-C18:1) -> AMP + Phosphatidylglycerol (dioctadec-11-enoyl, n-C18:1) + Diphosphate | cytosol | - | WP_030428041.1 or WP_030432848.1 or WP_030433429.1 | -
Diacylglycerol kinase (n-C16:1) | 1,2-Diacyl-sn-glycerol (dihexadec-9-enoyl, n-C16:1) + ATP -> ADP + H+ + 1,2-dihexadec-9-enoyl-sn-glycerol 3-phosphate | cytosol | - | - | -
CDP-diacylglycerol synthetase (n-C16:1) | CTP + H+ + 1,2-dihexadec-9-enoyl-sn-glycerol 3-phosphate -> CDP-1,2-dihexadec-9-enoylglycerol + Diphosphate | cytosol | 2.7.7.41 | WP_030430421.1 | -
CDP-Diacylglycerol pyrophostatase (n-C16:1) | CDP-1,2-dihexadec-9-enoylglycerol + H2O -> CMP + 2 H+ + 1,2-dihexadec-9-enoyl-sn-glycerol 3-phosphate | cytosol | 3.6.1.26 | - | -
Glycerophosphodiester phosphodiesterase (Glycerophosphoglycerol) | Glycerophosphoglycerol + H2O -> Glycerol + Glycerol 3-phosphate + H+ | cytosol | 3.1.4.46 | WP_030431252.1 | -
Glycerol-3-phosphate acyltransferase (C12:0) | Dodecanoyl-ACP (n-C12:0ACP) + Glycerol 3-phosphate -> 1-dodecanoyl-sn-glycerol 3-phosphate + Acyl carrier protein | cytosol | 2.3.1.15 | - | -
1-tetradecanoyl-sn-glycerol 3-phosphate O-acyltransferase (n-C12:0) | 1-dodecanoyl-sn-glycerol 3-phosphate + Dodecanoyl-ACP (n-C12:0ACP) -> Acyl carrier protein + 1,2-didodecanoyl-sn-glycerol 3-phosphate | cytosol | 2.3.1.51 | WP_052407296.1 or WP_081900106.1 | -
CDP-diacylglycerol synthetase (n-C12:0) | CTP + H+ + 1,2-didodecanoyl-sn-glycerol 3-phosphate -> CDP-1,2-didodecanoylglycerol + Diphosphate | cytosol | 2.7.7.41 | WP_030430421.1 | -
CDP-Diacylglycerol pyrophostatase (n-C12:0) | CDP-1,2-didodecanoylglycerol + H2O -> CMP + 2 H+ + 1,2-didodecanoyl-sn-glycerol 3-phosphate | cytosol | 3.6.1.26 | - | -
Glycerol-3-phosphate acyltransferase (C14:0) | Glycerol 3-phosphate + Myristoyl-ACP (n-C14:0ACP) -> 1-tetradecanoyl-sn-glycerol 3-phosphate + Acyl carrier protein | cytosol | 2.3.1.15 | - | -
1-tetradecanoyl-sn-glycerol 3-phosphate O-acyltransferase (n-C14:0) | 1-tetradecanoyl-sn-glycerol 3-phosphate + Myristoyl-ACP (n-C14:0ACP) -> Acyl carrier protein + 1,2-ditetradecanoyl-sn-glycerol 3-phosphate | cytosol | 2.3.1.51 | WP_081900106.1 | -
CDP-diacylglycerol synthetase (n-C14:0) | CTP + H+ + 1,2-ditetradecanoyl-sn-glycerol 3-phosphate -> CDP-1,2-ditetradecanoylglycerol + Diphosphate | cytosol | 2.7.7.41 | WP_030430421.1 | -
CDP-Diacylglycerol pyrophostatase (n-C14:0) | CDP-1,2-ditetradecanoylglycerol + H2O -> CMP + 2 H+ + 1,2-ditetradecanoyl-sn-glycerol 3-phosphate | cytosol | 3.6.1.26 | - | -
Glycerol-3-phosphate acyltransferase (C14:1) | Glycerol 3-phosphate + Cis-tetradec-7-enoyl-[acyl-carrier protein] (n-C14:1) -> 1-tetradec-7-enoyl-sn-glycerol 3-phosphate + Acyl carrier protein | cytosol | 2.3.1.15 | - | -
1-tetradec-7-enoyl-sn-glycerol 3-phosphate O-acyltransferase (n-C14:1) | 1-tetradec-7-enoyl-sn-glycerol 3-phosphate + Cis-tetradec-7-enoyl-[acyl-carrier protein] (n-C14:1) -> Acyl carrier protein + 1,2-ditetradec-7-enoyl-sn-glycerol 3-phosphate | cytosol | 2.3.1.51 | WP_081900106.1 | -
Glycerol-3-phosphate acyltransferase (C16:0) | Glycerol 3-phosphate + Palmitoyl-ACP (n-C16:0ACP) -> 1-hexadecanoyl-sn-glycerol 3-phosphate + Acyl carrier protein | cytosol | 2.3.1.15 | - | -
1-hexadecanoyl-sn-glycerol 3-phosphate O-acyltransferase (n-C16:0) | 1-hexadecanoyl-sn-glycerol 3-phosphate + Palmitoyl-ACP (n-C16:0ACP) -> Acyl carrier protein + 1,2-dihexadecanoyl-sn-glycerol 3-phosphate | cytosol | 2.3.1.51 | WP_030428668.1 or WP_052407296.1 or WP_081900106.1 or WP_081900531.1 | -
CDP-diacylglycerol synthetase (n-C16:0) | CTP + H+ + 1,2-dihexadecanoyl-sn-glycerol 3-phosphate -> CDP-1,2-dihexadecanoylglycerol + Diphosphate | cytosol | 2.7.7.41 | WP_030430421.1 or WP_030430509.1 | -
CDPPT160 | CDP-1,2-dihexadecanoylglycerol + Myo-Inositol -> CMP + H+ + Phosphatidyl 1D myo inositol | cytosol | - | WP_030430152.1 | -
Phosphatidylglycerol synthase (n-C16:0) | CDP-1,2-dihexadecanoylglycerol + Glycerol 3-phosphate -> CMP + H+ + Phosphatidylglycerophosphate (dihexadecanoyl, n-C16:0) | cytosol | 2.7.8.5 | WP_030430801.1 or WP_081900281.1 | -
Phosphatidylserine syntase (n-C16:0) | CDP-1,2-dihexadecanoylglycerol + L-Serine -> CMP + H+ + Phosphatidylserine (dihexadecanoyl, n-C16:0) | cytosol | 2.7.8.8 | - | -
Phosphatidylserine decarboxylase (n-C16:0) | H+ + Phosphatidylserine (dihexadecanoyl, n-C16:0) -> CO2 + Phosphatidylethanolamine (dihexadecanoyl, n-C16:0) | cytosol | 4.1.1.65 | WP_030429351.1 or WP_030432829.1 | -
Phosphatidate phosphatase (n-C16:0) | H2O + 1,2-dihexadecanoyl-sn-glycerol 3-phosphate -> 1,2-Diacyl-sn-glycerol (dihexadecanoyl, n-C16:0) + Phosphate | cytosol | 3.1.3.4 | WP_030428358.1 | -
Diacylglycerol kinase (n-C16:0) | 1,2-Diacyl-sn-glycerol (dihexadecanoyl, n-C16:0) + ATP -> ADP + H+ + 1,2-dihexadecanoyl-sn-glycerol 3-phosphate | cytosol | 2.7.1.107 | WP_052406876.1 | -
Glycerol-3-phosphate acyltransferase (C16:1) | Glycerol 3-phosphate + Cis-hexadec-9-enoyl-[acyl-carrier protein] (n-C16:1) -> 1-hexadec-9-enoyl-sn-glycerol 3-phosphate + Acyl carrier protein | cytosol | 2.3.1.15 | - | -
1-hexadec-7-enoyl-sn-glycerol 3-phosphate O-acyltransferase (n-C16:1) | 1-hexadec-9-enoyl-sn-glycerol 3-phosphate + Cis-hexadec-9-enoyl-[acyl-carrier protein] (n-C16:1) -> Acyl carrier protein + 1,2-dihexadec-9-enoyl-sn-glycerol 3-phosphate | cytosol | 2.3.1.51 | WP_052407296.1 or WP_081900106.1 or WP_081900531.1 | -
Glycerol-3-phosphate acyltransferase (C18:0) | Glycerol 3-phosphate + Octadecanoyl-ACP (n-C18:0ACP) -> 1-octadecanoyl-sn-glycerol 3-phosphate + Acyl carrier protein | cytosol | 2.3.1.15 | - | -
1-octadecanoyl-sn-glycerol 3-phosphate O-acyltransferase (n-C18:0) | 1-octadecanoyl-sn-glycerol 3-phosphate + Octadecanoyl-ACP (n-C18:0ACP) -> Acyl carrier protein + 1,2-dioctadecanoyl-sn-glycerol 3-phosphate | cytosol | 2.3.1.51 | WP_052407296.1 or WP_081900106.1 or WP_081900531.1 | -
CDP-diacylglycerol synthetase (n-C18:0) | CTP + H+ + 1,2-dioctadecanoyl-sn-glycerol 3-phosphate -> CDP-1,2-dioctadecanoylglycerol + Diphosphate | cytosol | 2.7.7.41 | WP_030430421.1 | -
Phosphatidylserine syntase (n-C18:0) | CDP-1,2-dioctadecanoylglycerol + L-Serine -> CMP + H+ + Phosphatidylserine (dioctadecanoyl, n-C18:0) | cytosol | 2.7.8.8 | - | -
Phosphatidylserine decarboxylase (n-C18:0) | H+ + Phosphatidylserine (dioctadecanoyl, n-C18:0) -> CO2 + Phosphatidylethanolamine (dioctadecanoyl, n-C18:0) | cytosol | 4.1.1.65 | WP_030429351.1 or WP_030432829.1 | -
Glycerol-3-phosphate acyltransferase (C18:1) | Glycerol 3-phosphate + Cis-octadec-11-enoyl-[acyl-carrier protein] (n-C18:1) -> 1-octadec-11-enoyl-sn-glycerol 3-phosphate + Acyl carrier protein | cytosol | 2.3.1.15 | - | -
1-octadec-7-enoyl-sn-glycerol 3-phosphate O-acyltransferase (n-C18:1) | 1-octadec-11-enoyl-sn-glycerol 3-phosphate + Cis-octadec-11-enoyl-[acyl-carrier protein] (n-C18:1) -> Acyl carrier protein + 1,2-dioctadec-11-enoyl-sn-glycerol 3-phosphate | cytosol | 2.3.1.51 | WP_052407296.1 or WP_081900106.1 or WP_081900531.1 | -
CDP-diacylglycerol synthetase (n-C18:1) | CTP + H+ + 1,2-dioctadec-11-enoyl-sn-glycerol 3-phosphate -> CDP-1,2-dioctadec-11-enoylglycerol + Diphosphate | cytosol | 2.7.7.41 | WP_030430421.1 | -
Phosphatidylserine syntase (n-C18:1) | CDP-1,2-dioctadec-11-enoylglycerol + L-Serine -> CMP + H+ + Phosphatidylserine (dioctadec-11-enoyl, n-C18:1) | cytosol | 2.7.8.8 | - | -
Phosphatidylserine decarboxylase (n-C18:1) | H+ + Phosphatidylserine (dioctadec-11-enoyl, n-C18:1) -> CO2 + Phosphatidylethanolamine (dioctadec-11-enoyl, n-C18:1) | cytosol | 4.1.1.65 | WP_030429351.1 | -
Glycerol-3-phosphate dehydrogenase (NAD) | Glycerol 3-phosphate + NAD+ <-> Dihydroxyacetone phosphate + H+ + NADH | cytosol | 1.1.1.94 | WP_030426890.1 or WP_030427055.1 or WP_030428050.1 or WP_030429115.1 | -
Lysophospholipase L2 (2-acylglycerophosphotidate, n-C14:1) | 2-tetradec-7-enoyl-sn-glycerol 3-phosphate + H2O -> Glycerol 3-phosphate + 2 H+ + Tetradecenoate (n-C14:1) | cytosol | 3.1.1.5 | - | -
2-acyl-glycerophospho-ethanolamine acyltransferase (n-C14:1) | 2-Acyl-sn-glycero-3-phosphoethanolamine (n-C14:1) + ATP + Tetradecenoate (n-C14:1) -> AMP + Phosphatidylethanolamine (ditetradec-7-enoyl, n-C14:1) + Diphosphate | cytosol | - | WP_030428041.1 or WP_030432848.1 or WP_030433429.1 | -
2-acyl-glycerophospho-glycerol acyltransferase (n-C14:1) | 2-Acyl-sn-glycero-3-phosphoglycerol (n-C14:1) + ATP + Tetradecenoate (n-C14:1) -> AMP + Phosphatidylglycerol (ditetradec-7-enoyl, n-C14:1) + Diphosphate | cytosol | - | WP_030428041.1 or WP_030432848.1 or WP_030433429.1 | -
Lysophospholipase L2 (2-acylglycerophosphotidate, n-C16:1) | 2-hexadec-9-enoyl-sn-glycerol 3-phosphate + H2O -> Glycerol 3-phosphate + 2 H+ + Hexadecenoate (n-C16:1) | cytosol | - | - | -
2-acyl-glycerophospho-ethanolamine acyltransferase (n-C16:1) | 2-Acyl-sn-glycero-3-phosphoethanolamine (n-C16:1) + ATP + Hexadecenoate (n-C16:1) -> AMP + Phosphatidylethanolamine (dihexadec-9enoyl, n-C16:1) + Diphosphate | cytosol | - | WP_030428041.1 or WP_030432848.1 or WP_030433429.1 | -
2-acyl-glycerophospho-glycerol acyltransferase (n-C16:1) | 2-Acyl-sn-glycero-3-phosphoglycerol (n-C16:1) + ATP + Hexadecenoate (n-C16:1) -> AMP + Phosphatidylglycerol (dihexadec-9-enoyl, n-C16:1) + Diphosphate | cytosol | - | WP_030428041.1 or WP_030432848.1 or WP_030433429.1 | -
Lysophospholipase L2 (2-acylglycerophosphoethanolamine, n-C16:0) | 2-Acyl-sn-glycero-3-phosphoethanolamine (n-C16:0) + H2O -> Sn-Glycero-3-phosphoethanolamine + H+ + Hexadecanoate (n-C16:0) | cytosol | 3.1.1.5 | WP_030431482.1 | -
Glycerophosphodiester phosphodiesterase (Glycerophosphoethanolamine) | Sn-Glycero-3-phosphoethanolamine + H2O -> Ethanolamine + Glycerol 3-phosphate + H+ | cytosol | 3.1.4.46 | WP_030427987.1 or WP_030429931.1 or WP_030431252.1 or WP_081900758.1 | -
2-acyl-glycerophospho-ethanolamine acyltransferase (n-C16:0) | 2-Acyl-sn-glycero-3-phosphoethanolamine (n-C16:0) + ATP + Hexadecanoate (n-C16:0) -> AMP + Phosphatidylethanolamine (dihexadecanoyl, n-C16:0) + Diphosphate | cytosol | 2.3.1.40 | WP_030428041.1 or WP_030432848.1 or WP_030433429.1 | -
2-acyl-glycerophospho-glycerol acyltransferase (n-C16:0) | 2-Acyl-sn-glycero-3-phosphoglycerol (n-C16:0) + ATP + Hexadecanoate (n-C16:0) -> AMP + Phosphatidylglycerol (dihexadecanoyl, n-C16:0) + Diphosphate | cytosol | - | WP_030428041.1 or WP_030432848.1 or WP_030433429.1 | -
Lysophospholipase L2 (2-acylglycerophosphoethanolamine, n-C18:0) | 2-Acyl-sn-glycero-3-phosphoethanolamine (n-C18:0) + H2O -> Sn-Glycero-3-phosphoethanolamine + H+ + Octadecanoate (n-C18:0) | cytosol | 3.1.1.5 | WP_030431482.1 | -
2-acyl-glycerophospho-ethanolamine acyltransferase (n-C18:0) | 2-Acyl-sn-glycero-3-phosphoethanolamine (n-C18:0) + ATP + Octadecanoate (n-C18:0) -> AMP + Phosphatidylethanolamine (dioctadecanoyl, n-C18:0) + Diphosphate | cytosol | 2.3.1.40 | WP_030428041.1 or WP_030432848.1 or WP_030433429.1 | -
2-acyl-glycerophospho-glycerol acyltransferase (n-C18:0) | 2-Acyl-sn-glycero-3-phosphoglycerol (n-C18:0) + ATP + Octadecanoate (n-C18:0) -> AMP + Phosphatidylglycerol (dioctadecanoyl, n-C18:0) + Diphosphate | cytosol | - | WP_030428041.1 or WP_030432848.1 or WP_030433429.1 | -
Phosphatidate phosphatase (periplasmic, n-C16:1) | H2O + 1,2-dihexadec-9-enoyl-sn-glycerol 3-phosphate -> 1,2-Diacyl-sn-glycerol (dihexadec-9-enoyl, n-C16:1) + Phosphate | periplasm | - | - | -
Phosphatidylglycerol phosphate phosphatase (periplasm, n-C16:0) | H2O + Phosphatidylglycerophosphate (dihexadecanoyl, n-C16:0) -> Phosphatidylglycerol (dihexadecanoyl, n-C16:0) + Phosphate | periplasm | 3.1.3.27 | - | -
Phospholipase A1 (phosphatidylglycerol, n-C16:0) (periplasm) | H2O + Phosphatidylglycerol (dihexadecanoyl, n-C16:0) -> 2-Acyl-sn-glycero-3-phosphoglycerol (n-C16:0) + H+ + Hexadecanoate (n-C16:0) | periplasm | - | - | -
Phospholipase A2 (phosphatidylglycerol, n-C16:0) (periplasm) | H2O + Phosphatidylglycerol (dihexadecanoyl, n-C16:0) -> 1-Acyl-sn-glycero-3-phosphoglycerol (n-C16:0) + H+ + Hexadecanoate (n-C16:0) | periplasm | - | - | -
Lysophospholipase L1 (2-acylglycerophosphoglycerol, n-C16:0) (periplasm) | 1-Acyl-sn-glycero-3-phosphoglycerol (n-C16:0) + H2O -> Glycerophosphoglycerol + H+ + Hexadecanoate (n-C16:0) | periplasm | - | - | -
Phospholipase A1 (phosphatidate, n-C14:1) (periplasm) | H2O + 1,2-ditetradec-7-enoyl-sn-glycerol 3-phosphate -> 2-tetradec-7-enoyl-sn-glycerol 3-phosphate + Tetradecenoate (n-C14:1) | periplasm | 3.1.1.32 | - | -
Phospholipase A1 (phosphatidate, n-C16:1) (periplasm) | H2O + 1,2-dihexadec-9-enoyl-sn-glycerol 3-phosphate -> 2-hexadec-9-enoyl-sn-glycerol 3-phosphate + Hexadecenoate (n-C16:1) | periplasm | - | - | -
Phospholipase A1 (phosphatidylethanolamine, n-C12:0) (periplasm) | H2O + Phosphatidylethanolamine (didodecanoyl, n-C12:0) -> 2-Acyl-sn-glycero-3-phosphoethanolamine (n-C12:0) + Dodecanoate (n-C12:0) + H+ | periplasm | - | - | -
Phospholipase A1 (phosphatidylethanolamine, n-C14:0) (periplasm) | H2O + Phosphatidylethanolamine (ditetradecanoyl, n-C14:0) -> 2-Acyl-sn-glycero-3-phosphoethanolamine (n-C14:0) + H+ + Tetradecanoate (n-C14:0) | periplasm | - | - | -
Phospholipase A1 (phosphatidylethanolamine, n-C14:1) (periplasm) | H2O + Phosphatidylethanolamine (ditetradec-7-enoyl, n-C14:1) -> 2-Acyl-sn-glycero-3-phosphoethanolamine (n-C14:1) + H+ + Tetradecenoate (n-C14:1) | periplasm | - | - | -
Phospholipase A1 (phosphatidylethanolamine, n-C16:0) (periplasm) | H2O + Phosphatidylethanolamine (dihexadecanoyl, n-C16:0) -> 2-Acyl-sn-glycero-3-phosphoethanolamine (n-C16:0) + H+ + Hexadecanoate (n-C16:0) | periplasm | 3.1.1.32 | - | -
Phospholipase A1 (phosphatidylethanolamine, n-C16:1) (periplasm) | H2O + Phosphatidylethanolamine (dihexadec-9enoyl, n-C16:1) -> 2-Acyl-sn-glycero-3-phosphoethanolamine (n-C16:1) + H+ + Hexadecenoate (n-C16:1) | periplasm | - | - | -
Phospholipase A1 (phosphatidylethanolamine, n-C18:0) (periplasm) | H2O + Phosphatidylethanolamine (dioctadecanoyl, n-C18:0) -> 2-Acyl-sn-glycero-3-phosphoethanolamine (n-C18:0) + H+ + Octadecanoate (n-C18:0) | periplasm | 3.1.1.32 | - | -
Phospholipase A1 (phosphatidylglycerol, n-C12:0) (periplasm) | H2O + Phosphatidylglycerol (didodecanoyl, n-C12:0) -> 2-Acyl-sn-glycero-3-phosphoglycerol (n-C12:0) + Dodecanoate (n-C12:0) + H+ | periplasm | - | - | -
Phospholipase A1 (phosphatidylglycerol, n-C14:0) (periplasm) | H2O + Phosphatidylglycerol (ditetradecanoyl, n-C14:0) -> 2-Acyl-sn-glycero-3-phosphoglycerol (n-C14:0) + H+ + Tetradecanoate (n-C14:0) | periplasm | - | - | -
Phospholipase A1 (phosphatidylglycerol, n-C14:1) (periplasm) | H2O + Phosphatidylglycerol (ditetradec-7-enoyl, n-C14:1) -> 2-Acyl-sn-glycero-3-phosphoglycerol (n-C14:1) + H+ + Tetradecenoate (n-C14:1) | periplasm | - | - | -
Phospholipase A1 (phosphatidylglycerol, n-C16:1) (periplasm) | H2O + Phosphatidylglycerol (dihexadec-9-enoyl, n-C16:1) -> 2-Acyl-sn-glycero-3-phosphoglycerol (n-C16:1) + H+ + Hexadecenoate (n-C16:1) | periplasm | - | - | -
Phospholipase A1 (phosphatidylglycerol, n-C18:0) (periplasm) | H2O + Phosphatidylglycerol (dioctadecanoyl, n-C18:0) -> 2-Acyl-sn-glycero-3-phosphoglycerol (n-C18:0) + H+ + Octadecanoate (n-C18:0) | periplasm | - | - | -
Phospholipase A1 (phosphatidylglycerol, n-C18:1) (periplasm) | H2O + Phosphatidylglycerol (dioctadec-11-enoyl, n-C18:1) -> 2-Acyl-sn-glycero-3-phosphoglycerol (n-C18:1) + H+ + Octadecenoate (n-C18:1) | periplasm | - | - | -
Phospholipase A2 (phosphatidate, n-C12:0) (periplasm) | H2O + 1,2-didodecanoyl-sn-glycerol 3-phosphate -> 1-dodecanoyl-sn-glycerol 3-phosphate + Dodecanoate (n-C12:0) + H+ | periplasm | 3.1.1.4 | - | -
Lysophospholipase L1 (2-acylglycerophosphotidate, n-C12:0) (periplasm) | 1-dodecanoyl-sn-glycerol 3-phosphate + H2O -> Dodecanoate (n-C12:0) + Glycerol 3-phosphate + H+ | periplasm | 3.1.1.5 | - | -
Phospholipase A2 (phosphatidate, n-C14:0) (periplasm) | H2O + 1,2-ditetradecanoyl-sn-glycerol 3-phosphate -> 1-tetradecanoyl-sn-glycerol 3-phosphate + H+ + Tetradecanoate (n-C14:0) | periplasm | 3.1.1.4 | - | -
Lysophospholipase L1 (2-acylglycerophosphotidate, n-C14:0) (periplasm) | 1-tetradecanoyl-sn-glycerol 3-phosphate + H2O -> Glycerol 3-phosphate + H+ + Tetradecanoate (n-C14:0) | periplasm | 3.1.1.5 | - | -
Phospholipase A2 (phosphatidate, n-C16:0) (periplasm) | H2O + 1,2-dihexadecanoyl-sn-glycerol 3-phosphate -> 1-hexadecanoyl-sn-glycerol 3-phosphate + H+ + Hexadecanoate (n-C16:0) | periplasm | 3.1.1.4 | - | -
Lysophospholipase L1 (2-acylglycerophosphotidate, n-C16:0) (periplasm) | 1-hexadecanoyl-sn-glycerol 3-phosphate + H2O -> Glycerol 3-phosphate + H+ + Hexadecanoate (n-C16:0) | periplasm | 3.1.1.5 | - | -
Phospholipase A2 (phosphatidate, n-C18:0) (periplasm) | H2O + 1,2-dioctadecanoyl-sn-glycerol 3-phosphate -> 1-octadecanoyl-sn-glycerol 3-phosphate + H+ + Octadecanoate (n-C18:0) | periplasm | 3.1.1.4 | - | -
Lysophospholipase L1 (2-acylglycerophosphotidate, n-C18:0) (periplasm) | 1-octadecanoyl-sn-glycerol 3-phosphate + H2O -> Glycerol 3-phosphate + H+ + Octadecanoate (n-C18:0) | periplasm | 3.1.1.5 | - | -
Phospholipase A2 (phosphatidate, n-C18:1) (periplasm) | H2O + 1,2-dioctadec-11-enoyl-sn-glycerol 3-phosphate -> 1-octadec-11-enoyl-sn-glycerol 3-phosphate + H+ + Octadecenoate (n-C18:1) | periplasm | - | - | -
Lysophospholipase L1 (2-acylglycerophosphotidate, n-C18:1) (periplasm) | 1-octadec-11-enoyl-sn-glycerol 3-phosphate + H2O -> Glycerol 3-phosphate + H+ + Octadecenoate (n-C18:1) | periplasm | - | - | -
Phospholipase A2 (phosphatidylethanolamine, n-C18:1) (periplasm) | H2O + Phosphatidylethanolamine (dioctadec-11-enoyl, n-C18:1) -> 1-Acyl-sn-glycero-3-phosphoethanolamine (n-C18:1) + H+ + Octadecenoate (n-C18:1) | periplasm | - | - | -
Lysophospholipase L1 (2-acylglycerophosphoethanolamine, n-C18:1) (periplasm) | 1-Acyl-sn-glycero-3-phosphoethanolamine (n-C18:1) + H2O -> Sn-Glycero-3-phosphoethanolamine + H+ + Octadecenoate (n-C18:1) | periplasm | - | - | -
CDP-Diacylglycerol pyrophostatase (C16:0, C19:0) | H2O + Cdp diacylglycerol (C16:0, C19:0) -> CMP + 2 H+ + 1,2-sn-glycerol 3-phosphate | cytosol | - | - | -
CDP-diacylglycerol synthetase (C16:0, C19:0) | CTP + H+ + 1,2-sn-glycerol 3-phosphate -> Diphosphate + Cdp diacylglycerol (C16:0, C19:0) | cytosol | - | WP_030430509.1 | -
CDAPPA190 | H2O + Cdp diacylglycerol (C19:0, C19:0) -> CMP + 2 H+ + 1,2-sn-glycerol 3-phosphate | cytosol | - | - | -
DASYN190190 | CTP + H+ + 1,2-sn-glycerol 3-phosphate -> Diphosphate + Cdp diacylglycerol (C19:0, C19:0) | cytosol | - | WP_030430509.1 | -

Genes: WP_030428041.1, WP_030432848.1, WP_030433429.1, WP_052407296.1, WP_081900106.1, WP_030428668.1, WP_081900531.1, WP_030430152.1, WP_052406876.1, WP_030430421.1, WP_030430509.1, WP_030426890.1, WP_030427055.1, WP_030428050.1, WP_030429115.1, WP_030427987.1, WP_030429931.1, WP_030431252.1, WP_081900758.1, WP_030431482.1, WP_030428358.1, WP_030430801.1, WP_081900281.1, WP_030429351.1, WP_030432829.1

Subsystem: Glycerophospholipid metabolism